# Cell cycle organisation > cytokinesis > endoplasmic reticulum (ER) reorganisation > regulatory E3 ubiquitin protein ligase (LUNAPARK)

Organism: Allium sativum
Source: MapMan bin assignment (PLAZA 5.0)

Genes assigned to this bin (5):
Asa2G03199 Asa5G04848 Asa5G04849 Asa5G04850 Asa7G04943

Identifier: 13.4.5.3
Parent bin: Cell cycle organisation > cytokinesis > endoplasmic reticulum (ER) reorganisation
